# Thiamine metabolism - Ornithinimicrobium faecis
KEGG pathway ofa00730
Organism: Ornithinimicrobium faecis (Prokaryotes > Bacteria > Actinomycetota > Ornithinimicrobium)
The steps and any description are KEGG's general ones. This genome's genes are matched to them by orthology.
Class: Metabolism > Metabolism of cofactors and vitamins

[Reactions]
* Thiamin monophosphate => Thiamin diphosphate. ATP + Thiamin monophosphate <=> ADP + Thiamin diphosphate (R00617, EC 2.7.4.16). Catalysed by thiamine-monophosphate kinase: thiL (NF556_13445).
* Thiamin monophosphate => Thiamine. Thiamin monophosphate + H2O <=> Thiamine + Orthophosphate (R02135, EC 3.1.3.100). Catalysed by ribosome biogenesis GTPase / thiamine phosphate phosphatase: rsgA (NF556_14545).
* Thiamin diphosphate => Thiamin monophosphate. Thiamin diphosphate + H2O <=> Thiamin monophosphate + Orthophosphate (R00615, EC 3.6.1.-). Catalysed by ribosome biogenesis GTPase / thiamine phosphate phosphatase: rsgA.
* Thiamin diphosphate => Thiamin triphosphate. Thiamin diphosphate + ADP <=> Thiamin triphosphate + AMP (R11319, EC 2.7.4.3). Catalysed by adenylate kinase: NF556_04550.
* D-Glyceraldehyde 3-phosphate + Pyruvate => 1-Deoxy-D-xylulose 5-phosphate. Pyruvate + D-Glyceraldehyde 3-phosphate <=> 1-Deoxy-D-xylulose 5-phosphate + CO2 (R05636, EC 2.2.1.7). Catalysed by 1-deoxy-D-xylulose-5-phosphate synthase: dxs (NF556_09115).
* [Enzyme]-cysteine + L-Cysteine => [Enzyme]-S-sulfanylcysteine. [Enzyme]-cysteine + L-Cysteine <=> [Enzyme]-S-sulfanylcysteine + L-Alanine (R07460, EC 2.8.1.7). Catalysed by cysteine desulfurase: NF556_06895, NF556_17080.
